Biotin biosynthesis in Neisseria flavescens NRL30031/H210

Class: Cofactor biosynthesis. Proteins placed by automatic annotation (unreviewed entries).

Sub-pathway: 7,8-diaminononanoate from 8-amino-7-oxononanoate (SAM route)
Step 1 of 1: adenosylmethionine--8-amino-7-oxononanoate transaminase (EC 2.6.1.62). Genes: bioA (NEIFLAOT_01293, C0EMW6)
  (8S)-8-amino-7-oxononanoate + S-adenosyl-L-methionine = S-adenosyl-4-methylsulfanyl-2-oxobutanoate + (7R,8S)-7,8-diammoniononanoate [RHEA:16861]

Sub-pathway: biotin from 7,8-diaminononanoate
Step 1 of 2: dethiobiotin synthase (EC 6.3.3.3). Genes: bioD (NEIFLAOT_01292, C0EMW5)
  (7R,8S)-7,8-diammoniononanoate + CO2 + ATP = (4R,5S)-dethiobiotin + ADP + phosphate + 3 H(+) [RHEA:15805]
  (7R,8S)-8-amino-7-(carboxyamino)nonanoate + ATP = (4R,5S)-dethiobiotin + ADP + phosphate + H(+) [RHEA:63684]
Step 2 of 2: biotin synthase (EC 2.8.1.6). Genes: bioB (NEIFLAOT_01534, C0ENJ9)
  (4R,5S)-dethiobiotin + (sulfur carrier)-SH + 2 reduced [2Fe-2S]-[ferredoxin] + 2 S-adenosyl-L-methionine = (sulfur carrier)-H + biotin + 2 5'-deoxyadenosine + 2 L-methionine + 2 oxidized [2Fe-2S]-[ferredoxin] [RHEA:22060]

Not placed at a step:
Member: malonyl-[acyl-carrier protein] O-methyltransferase (EC 2.1.1.197). Genes: bioC (NEIFLAOT_00765, C0ELG0)
  malonyl-[ACP] + S-adenosyl-L-methionine = malonyl-[ACP] methyl ester + S-adenosyl-L-homocysteine [RHEA:17105]
Member: 8-amino-7-oxononanoate synthase (EC 2.3.1.47). Genes: bioF (NEIFLAOT_00763, C0ELF8)
  6-carboxyhexanoyl-[ACP] + L-alanine + H(+) = (8S)-8-amino-7-oxononanoate + holo-[ACP] + CO2 [RHEA:42288]
